# Coenzyme metabolism > iron-sulfur cluster assembly machinery > mitochondrial ISC system > transfer phase > assembly factor (IBA57)

Organism: Asparagus officinalis
Source: MapMan bin assignment (PLAZA 5.0)

Genes assigned to this bin (1):
- evm.TU.AsparagusV1_01.1313.V1.1

Identifier: 7.11.2.2.4
Parent bin: Coenzyme metabolism > iron-sulfur cluster assembly machinery > mitochondrial ISC system > transfer phase
